5-phospho-alpha-D-ribose 1-diphosphate biosynthesis in Sinocyclocheilus grahami

Class: Metabolic intermediate biosynthesis. Proteins placed by automatic annotation (unreviewed entries).

Other members. Genes: LOC107565138 (A0A672KD46), LOC107569609 (A0A672L9B2), prps1a (A0A672MGC7), LOC107592351 (A0A672NVM9)
